A KEGG organism pathway
Organism: Shewanella inventionis (Prokaryotes > Bacteria > other Gammaproteobacteria > Shewanella)
Projected from a reference pathway through KEGG orthologs, so not all of it need apply to this organism.

[Reaction sequence 1]
1) UDP => dUDP. dUDP + Thioredoxin disulfide + H2O <=> Thioredoxin + UDP (R02018, EC 1.17.4.1). Catalysed by ribonucleoside-diphosphate reductase alpha chain: nrdA (K8B83_12215); ribonucleoside-diphosphate reductase beta chain: nrdB (K8B83_12210).
2) dUDP <=> dUTP. ATP + dUDP <=> ADP + dUTP (R02331, EC 2.7.4.6). Catalysed by nucleoside-diphosphate kinase: ndk (K8B83_10795).
3) dUTP => dUMP. dUTP + H2O <=> dUMP + Diphosphate (R02100, EC 3.6.1.23). Catalysed by dUTP diphosphatase: dut (K8B83_03730).
4) dUMP => dTMP. dUMP + 5,10-Methylenetetrahydrofolate <=> Dihydrofolate + dTMP (R02101, EC 2.1.1.45). Catalysed by thymidylate synthase: K8B83_18240.
5) dTMP => dTDP. ATP + dTMP <=> ADP + dTDP (R02094, EC 2.7.4.9). Catalysed by dTMP kinase: tmk (K8B83_13860).
6) dTDP <=> dTTP. ATP + dTDP <=> ADP + dTTP (R02093, EC 2.7.4.6). Catalysed by nucleoside-diphosphate kinase: ndk.

[Reaction sequence 2]
1) UMP <=> UDP. ATP + UMP <=> ADP + UDP (R00158, EC 2.7.4.22). Catalysed by uridylate kinase: pyrH (K8B83_09555).
2) UDP <=> UTP. ATP + UDP <=> ADP + UTP (R00156, EC 2.7.4.6). Catalysed by nucleoside-diphosphate kinase: ndk.
3) UTP => CTP. ATP + UTP + Ammonia <=> ADP + Orthophosphate + CTP (R00571, EC 6.3.4.2). Catalysed by CTP synthase: K8B83_08345. Alternatively: ATP + UTP + L-Glutamine + H2O <=> ADP + Orthophosphate + CTP + L-Glutamate (R00573, EC 6.3.4.2). Catalysed by CTP synthase: K8B83_08345.
4) CTP <=> CDP. ATP + CDP <=> ADP + CTP (R00570, EC 2.7.4.6). Catalysed by nucleoside-diphosphate kinase: ndk.

[Reaction sequence 3]
1) ADP => dADP. dADP + Thioredoxin disulfide + H2O <=> Thioredoxin + ADP (R02017, EC 1.17.4.1). Catalysed by ribonucleoside-diphosphate reductase alpha chain: nrdA; ribonucleoside-diphosphate reductase beta chain: nrdB.
2) dADP => dATP. ATP + dADP <=> ADP + dATP (R01137, EC 2.7.4.6). Catalysed by nucleoside-diphosphate kinase: ndk.
3) New starting compound: GDP => dGDP. dGDP + Thioredoxin disulfide + H2O <=> GDP + Thioredoxin (R02019, EC 1.17.4.1). Catalysed by ribonucleoside-diphosphate reductase alpha chain: nrdA; ribonucleoside-diphosphate reductase beta chain: nrdB.
4) dGDP => dGTP. ATP + dGDP <=> ADP + dGTP (R01857, EC 2.7.4.6). Catalysed by nucleoside-diphosphate kinase: ndk.
5) New starting compound: CDP => dCDP. dCDP + Thioredoxin disulfide + H2O <=> Thioredoxin + CDP (R02024, EC 1.17.4.1). Catalysed by ribonucleoside-diphosphate reductase alpha chain: nrdA; ribonucleoside-diphosphate reductase beta chain: nrdB.
6) dCDP <=> dCTP. ATP + dCDP <=> ADP + dCTP (R02326, EC 2.7.4.6). Catalysed by nucleoside-diphosphate kinase: ndk.
7) New starting compound: UDP => dUDP. Reaction R02018 (nrdA, nrdB), as in step 1 of reaction sequence 1.
8) dUDP <=> dUTP. Reaction R02331 (ndk), as in step 2 of reaction sequence 1.

[Reaction sequence 4]
1) L-Glutamine => Carbamoyl phosphate. 2 ATP + L-Glutamine + HCO3- + H2O <=> 2 ADP + Orthophosphate + L-Glutamate + Carbamoyl phosphate (R00575, EC 6.3.5.5). Catalysed by carbamoyl-phosphate synthase large subunit: carB (K8B83_07505); carbamoyl-phosphate synthase small subunit: carA (K8B83_07500).
2) Carbamoyl phosphate => N-Carbamoyl-L-aspartate. Carbamoyl phosphate + L-Aspartate <=> Orthophosphate + N-Carbamoyl-L-aspartate (R01397, EC 2.1.3.2). Catalysed by aspartate carbamoyltransferase catalytic subunit: K8B83_18415.
3) N-Carbamoyl-L-aspartate <=> (S)-Dihydroorotate. (S)-Dihydroorotate + H2O <=> N-Carbamoyl-L-aspartate (R01993, EC 3.5.2.3). Catalysed by dihydroorotase: pyrC (K8B83_20280).
4) (S)-Dihydroorotate <=> Orotate. (S)-Dihydroorotate + Quinone <=> Orotate + Hydroquinone (R01868, EC 1.3.5.2). Catalysed by dihydroorotate dehydrogenase: pyrD (K8B83_13760).
5) Orotate + 5-Phospho-alpha-D-ribose 1-diphosphate <=> Orotidine 5'-phosphate. Orotidine 5'-phosphate + Diphosphate <=> Orotate + 5-Phospho-alpha-D-ribose 1-diphosphate (R01870, EC 2.4.2.10). Catalysed by orotate phosphoribosyltransferase: pyrE (K8B83_03710).
6) Orotidine 5'-phosphate => UMP. Orotidine 5'-phosphate <=> UMP + CO2 (R00965, EC 4.1.1.23). Catalysed by orotidine-5'-phosphate decarboxylase: pyrF (K8B83_12300).

[Further reactions]
  Uracil => UMP. UMP + Diphosphate <=> Uracil + 5-Phospho-alpha-D-ribose 1-diphosphate (R00966, EC 2.4.2.9). Catalysed by uracil phosphoribosyltransferase: upp (K8B83_15595).
  UMP => Uridine. UMP + H2O <=> Uridine + Orthophosphate (R00963, EC 3.1.3.5, 3.1.3.-). Catalysed by 5'-nucleotidase: K8B83_08725; 5'-nucleotidase: K8B83_11135; 5'/3'-nucleotidase: surE (K8B83_08375); pyrimidine 5'-nucleotidase: yjjG (K8B83_00090); 5'-nucleotidase / UDP-sugar diphosphatase: ushA (K8B83_11455).
  Uridine => UMP. ATP + Uridine <=> ADP + UMP (R00964, EC 2.7.1.48). Catalysed by uridine kinase: udk (K8B83_13880).
  UMP => Uracil. UMP + H2O <=> Uracil + D-Ribose 5-phosphate (R12955, EC 3.2.2.10). Catalysed by pyrimidine/purine-5'-nucleotide nucleosidase: ppnN (K8B83_17135).
  Uridine => UMP. UTP + Uridine <=> UDP + UMP (R00967). Catalysed by uridine kinase: udk.
  Uridine => UMP. GTP + Uridine <=> GDP + UMP (R00968, EC 2.7.1.48). Catalysed by uridine kinase: udk.
  Uridine => UMP. ITP + Uridine <=> IDP + UMP (R00970). Catalysed by uridine kinase: udk.
  Uridine => Uracil. Uridine + H2O <=> Uracil + D-Ribose (R01080, EC 3.2.2.3, 3.2.2.8). Catalysed by pyrimidine-specific ribonucleoside hydrolase: rihA (K8B83_01740).
  Uridine <=> Uracil. Uridine + Orthophosphate <=> Uracil + alpha-D-Ribose 1-phosphate (R01876, EC 2.4.2.2, 2.4.2.3). Catalysed by uridine phosphorylase: udp (K8B83_05290); purine/pyrimidine-nucleoside phosphorylase: K8B83_00320.
  Uridine => UMP. dGTP + Uridine <=> dGDP + UMP (R01880). Catalysed by uridine kinase: udk.
  Uridine => UMP. dTTP + Uridine <=> dTDP + UMP (R02097). Catalysed by uridine kinase: udk.
  Uridine => UMP. dCTP + Uridine <=> dCDP + UMP (R02327). Catalysed by uridine kinase: udk.
  Uridine => UMP. dUTP + Uridine <=> dUDP + UMP (R02332). Catalysed by uridine kinase: udk.
  dUMP => dUDP. ATP + dUMP <=> ADP + dUDP (R02098, EC 2.7.4.9). Catalysed by dTMP kinase: tmk.
  dUMP => Deoxyuridine. dUMP + H2O <=> Deoxyuridine + Orthophosphate (R02102, EC 3.1.3.5, 3.1.3.89, 3.1.3.-). Catalysed by 5'-nucleotidase: K8B83_08725; 5'-nucleotidase: K8B83_11135; 5'/3'-nucleotidase: surE; 5'-deoxynucleotidase: yfbR (K8B83_11995); pyrimidine 5'-nucleotidase: yjjG; 5'-nucleotidase / UDP-sugar diphosphatase: ushA.
  Deoxyuridine => dUMP. ATP + Deoxyuridine <=> ADP + dUMP (R02099, EC 2.7.1.21). Catalysed by thymidine kinase: K8B83_16985.
  Deoxyuridine <=> Uracil. Deoxyuridine + Orthophosphate <=> Uracil + 2-Deoxy-D-ribose 1-phosphate (R02484, EC 2.4.2.3, 2.4.2.4). Catalysed by uridine phosphorylase: udp; thymidine phosphorylase: deoA (K8B83_08120).
  dTMP => Thymidine. dTMP + H2O <=> Thymidine + Orthophosphate (R01569, EC 3.1.3.5, 3.1.3.89, 3.1.3.-). Catalysed by 5'-nucleotidase: K8B83_08725; 5'-nucleotidase: K8B83_11135; 5'/3'-nucleotidase: surE; 5'-deoxynucleotidase: yfbR; pyrimidine 5'-nucleotidase: yjjG; 5'-nucleotidase / UDP-sugar diphosphatase: ushA.
  Thymidine => dTMP. ATP + Thymidine <=> ADP + dTMP (R01567, EC 2.7.1.21). Catalysed by thymidine kinase: K8B83_16985.
  dTMP => Thymine. dTMP + H2O <=> Thymine + 2-Deoxy-D-ribose 1-phosphate (R12956, EC 3.2.2.10). Catalysed by pyrimidine/purine-5'-nucleotide nucleosidase: ppnN.
  Thymidine <=> Thymine + 2-Deoxy-D-ribose 1-phosphate. Thymidine + Orthophosphate <=> Thymine + 2-Deoxy-D-ribose 1-phosphate (R01570, EC 2.4.2.2, 2.4.2.4). Catalysed by thymidine phosphorylase: deoA; purine/pyrimidine-nucleoside phosphorylase: K8B83_00320.
  dTTP => dTMP. dTTP + H2O <=> dTMP + Diphosphate (R11323, EC 3.6.1.9, 3.6.1.-). Catalysed by nucleoside triphosphate diphosphatase: mazG (K8B83_08340); nucleoside triphosphate pyrophosphatase: K8B83_04260.
  UTP => UMP. UTP + H2O <=> UMP + Diphosphate (R00662, EC 3.6.1.9, 3.6.1.-). Catalysed by nucleoside triphosphate diphosphatase: mazG; nucleoside triphosphate pyrophosphatase: K8B83_04260; UTP pyrophosphatase: K8B83_10645.
  UTP => dUTP. UTP + Formate <=> dUTP + CO2 + H2O (R11635, EC 1.1.98.6). Catalysed by ribonucleoside-triphosphate reductase (formate): nrdD (K8B83_10665).
  CTP => CMP. CTP + H2O <=> CMP + Diphosphate (R00515, EC 3.6.1.9, 3.6.1.-). Catalysed by nucleoside triphosphate diphosphatase: mazG; nucleoside triphosphate pyrophosphatase: K8B83_04260.
  CMP => Cytosine. CMP + H2O <=> Cytosine + D-Ribose 5-phosphate (R00510, EC 3.2.2.10). Catalysed by pyrimidine/purine-5'-nucleotide nucleosidase: ppnN.
  Cytosine <=> Cytidine. Cytidine + Orthophosphate <=> Cytosine + alpha-D-Ribose 1-phosphate (R02296, EC 2.4.2.2). Catalysed by purine/pyrimidine-nucleoside phosphorylase: K8B83_00320.
  Cytidine => CMP. ATP + Cytidine <=> ADP + CMP (R00513, EC 2.7.1.48). Catalysed by uridine kinase: udk.
  CMP => Cytidine. CMP + H2O <=> Cytidine + Orthophosphate (R00511, EC 3.1.3.5, 3.1.3.-). Catalysed by 5'-nucleotidase: K8B83_08725; 5'-nucleotidase: K8B83_11135; 5'/3'-nucleotidase: surE; pyrimidine 5'-nucleotidase: yjjG; 5'-nucleotidase / UDP-sugar diphosphatase: ushA.
  Cytidine => CMP. UTP + Cytidine <=> UDP + CMP (R00516). Catalysed by uridine kinase: udk.
  CMP <=> CDP. ATP + CMP <=> ADP + CDP (R00512, EC 2.7.4.25). Catalysed by CMP/dCMP kinase: cmk (K8B83_12275).
  dCMP => dUMP. dCMP + H2O <=> dUMP + Ammonia (R01663, EC 3.5.4.12). Catalysed by dCMP deaminase: K8B83_04905.
  dCMP => Deoxycytidine. dCMP + H2O <=> Deoxycytidine + Orthophosphate (R01664, EC 3.1.3.5, 3.1.3.89, 3.1.3.-). Catalysed by 5'-nucleotidase: K8B83_08725; 5'-nucleotidase: K8B83_11135; 5'/3'-nucleotidase: surE; 5'-deoxynucleotidase: yfbR; pyrimidine 5'-nucleotidase: yjjG; 5'-nucleotidase / UDP-sugar diphosphatase: ushA.
  dCMP <=> dCDP. ATP + dCMP <=> ADP + dCDP (R01665, EC 2.7.4.25). Catalysed by CMP/dCMP kinase: cmk.
  2'-Deoxy-5-hydroxymethylcytidine-5'-diphosphate => 2'-Deoxy-5-hydroxymethylcytidine-5'-triphosphate. 2'-Deoxy-5-hydroxymethylcytidine-5'-diphosphate + ATP <=> 2'-Deoxy-5-hydroxymethylcytidine-5'-triphosphate + ADP (R00139, EC 2.7.4.6). Catalysed by nucleoside-diphosphate kinase: ndk.
  Deoxycytidine => Deoxyuridine. Deoxycytidine + H2O <=> Deoxyuridine + Ammonia (R02485, EC 3.5.4.5). Catalysed by cytidine deaminase: cdd (K8B83_14985).
  dCTP => dUTP. dCTP + H2O <=> dUTP + Ammonia (R02325, EC 3.5.4.13). Catalysed by dCTP deaminase: dcd (K8B83_13875).
  Cytidine => CMP. GTP + Cytidine <=> GDP + CMP (R00517, EC 2.7.1.48). Catalysed by uridine kinase: udk.
  Cytidine => CMP. dATP + Cytidine <=> dADP + CMP (R01548). Catalysed by uridine kinase: udk.
  Cytidine => Uridine. Cytidine + H2O <=> Uridine + Ammonia (R01878, EC 3.5.4.5). Catalysed by cytidine deaminase: cdd.
  Cytidine => CMP. dGTP + Cytidine <=> dGDP + CMP (R02091). Catalysed by uridine kinase: udk.
  Cytidine => Cytosine. Cytidine + H2O <=> Cytosine + D-Ribose (R02137, EC 3.2.2.8). Catalysed by pyrimidine-specific ribonucleoside hydrolase: rihA.
  Cytidine => CMP. dCTP + Cytidine <=> dCDP + CMP (R02371). Catalysed by uridine kinase: udk.
  Cytidine => CMP. dUTP + Cytidine <=> dUDP + CMP (R02372). Catalysed by uridine kinase: udk.
  CTP => dCTP. CTP + Formate <=> dCTP + CO2 + H2O (R11636, EC 1.1.98.6). Catalysed by ribonucleoside-triphosphate reductase (formate): nrdD.
  2',3'-Cyclic UMP => 3'-UMP. 2',3'-Cyclic UMP + H2O <=> 3'-UMP (R03538, EC 3.1.4.16). Catalysed by 2',3'-cyclic-nucleotide 2'-phosphodiesterase / 3'-nucleotidase: K8B83_11320.
  3'-UMP => Uridine. 3'-UMP + H2O <=> Uridine + Orthophosphate (R01877, EC 3.1.3.6). Catalysed by 2',3'-cyclic-nucleotide 2'-phosphodiesterase / 3'-nucleotidase: K8B83_11320; 5'/3'-nucleotidase: surE.
  2',3'-Cyclic CMP => 3'-CMP. 2',3'-Cyclic CMP + H2O <=> 3'-CMP (R03929, EC 3.1.4.16). Catalysed by 2',3'-cyclic-nucleotide 2'-phosphodiesterase / 3'-nucleotidase: K8B83_11320.
  3'-CMP => Cytidine. 3'-CMP + H2O <=> Cytidine + Orthophosphate (R02370, EC 3.1.3.6). Catalysed by 2',3'-cyclic-nucleotide 2'-phosphodiesterase / 3'-nucleotidase: K8B83_11320; 5'/3'-nucleotidase: surE.

The pathway described above: Pyrimidine metabolism - Shewanella inventionis
KEGG pathway sinv00240
Class: Metabolism > Nucleotide metabolism

[Modules complete in this genome]
  Pyrimidine ribonucleotide biosynthesis, UMP => UDP/UTP,CDP/CTP (M00052)
  Deoxyribonucleotide biosynthesis, ADP/GDP/CDP/UDP => dATP/dGTP/dCTP/dUTP (M00053)
  Pyrimidine deoxyribonucleotide biosynthesis, UDP => dTTP (M00938)
